One subsystem of phaeogem Schizocladia ischiensis, a genome-scale metabolic model of Schizocladia ischiensis: 4 reactions and 18 genes.

1. Biotin holoenzyme synthetase
   a [biotin carboxyl-carrier protein]-L-lysine + biotin + ATP -> diphosphate + AMP + a [biotin carboxyl-carrier protein]-N6-biotinyl-L-lysine + H+  (cytosol)
   Genes: (S_ischiensis_contig36_11132_1) or (S_ischiensis_contig23_6899_1) or (S_ischiensis_contig32_10121_1)

2. RXN-7101
   2 a [biotin carboxyl-carrier protein]-N6-biotinyl-L-lysine -> a [biotin carboxyl-carrier-protein dimer]-N6-biotinyl-L-lysine  (cytosol)

3. biotin carboxylase
   hydrogencarbonate + a [biotin carboxyl-carrier-protein dimer]-N6-biotinyl-L-lysine + ATP -> phosphate + a [carboxyl-carrier protein dimer]-N6-carboxybiotinyl-L-lysine + ADP + H+  (cytosol)
   Genes: (S_ischiensis_contig31_10053_1) or (S_ischiensis_contig6_16642_1) or (S_ischiensis_contig36_10964_1) or (S_ischiensis_contig77_19046_1) or (S_ischiensis_contig14_3174_1) or (S_ischiensis_contig8_19549_1) or (S_ischiensis_contig71_18502_1) or (S_ischiensis_contig42_12891_1)

4. RXN0-5055
   acetyl-CoA + a [carboxyl-carrier protein dimer]-N6-carboxybiotinyl-L-lysine -> malonyl-CoA + a [biotin carboxyl-carrier-protein dimer]-N6-biotinyl-L-lysine  (cytosol)
   Genes: (S_ischiensis_contig2_5855_1) or (S_ischiensis_contig31_10053_1) or (S_ischiensis_contig21_6538_1 and S_ischiensis_contig21_6540_1) or (S_ischiensis_contig36_10964_1) or (S_ischiensis_contig11_2087_1) or (S_ischiensis_contig77_19046_1) or (S_ischiensis_contig14_3174_1) or (S_ischiensis_contig41_12631_1) or (S_ischiensis_contig110_2420_1) or (S_ischiensis_contig47_13648_1) or (S_ischiensis_contig42_12891_1)

Subsystem: biotin-carboxyl carrier protein assembly